Organism: Nonomuraea deserti. Proteins placed by automatic annotation (unreviewed entries).

Sub-pathway: glycine from L-threonine
Step 1 of 2: L-threonine 3-dehydrogenase (EC 1.1.1.103). Genes: tdh (E1292_40290, A0A4R4UP88)
  L-threonine + NAD(+) = (2S)-2-amino-3-oxobutanoate + NADH + H(+) [RHEA:13161]
Step 2 of 2: glycine C-acetyltransferase (EC 2.3.1.29). Genes: kbl (E1292_40285, A0A4R4UU22)
  glycine + acetyl-CoA = (2S)-2-amino-3-oxobutanoate + CoA [RHEA:20736]

Pathway: L-threonine degradation via oxydo-reductase pathway (amino-acid degradation) in Nonomuraea deserti.
